Amino acids and related molecules in Thermodesulfovibrio aggregans TGE P1
Subsystem of EMBL GEMs Thermodesulfovibrio aggregans TGE P1, a genome-scale metabolic model of Thermodesulfovibrio aggregans TGE P1. It holds 3 reactions and 2 genes.
The model file names no subsystems; reactions are grouped by the subsystem or pathway that their identifiers have in BiGG, VMH, KEGG or MetaCyc, so a group may be only a fragment of its pathway.

reaction | equation | compartment | EC | gene rule | PMID
Histidinol phosphate transaminase | L-Glutamate + 3-(Imidazol-4-yl)-2-oxopropyl phosphate => 2-Oxoglutarate + H+ + L-Histidinol phosphate | cytosol | 2.6.1.9 | WP_059176156.1 | -
Ornithine transacetylase | N2-Acetyl-L-ornithine + L-Glutamate <=> N-Acetyl-L-glutamate + L Ornithine | cytosol | 2.3.1.35 | - | -
Ornithine carbamoyltransferase | Carbamoyl phosphate + L Ornithine <=> L-Citrulline + H+ + Phosphate | cytosol | 2.1.3.3 | WP_059176930.1 | -